MapMan bin: Protein translocation > peroxisome > importomer translocation system > receptor export system > Pex1-Pex6 subcomplex
Species: Triticum dicoccoides
Database: MapMan bin assignment (PLAZA 5.0)
Identifier: 23.4.1.5.1
Parent bin: Protein translocation > peroxisome > importomer translocation system > receptor export system
Child terms with annotated genes: Protein translocation > peroxisome > importomer translocation system > receptor export system > Pex1-Pex6 subcomplex > component Pex1 (3); Protein translocation > peroxisome > importomer translocation system > receptor export system > Pex1-Pex6 subcomplex > component Pex6 (2)

Protein translocation > peroxisome > importomer translocation system > receptor export system > Pex1-Pex6 subcomplex > component Pex1 (3):
- LOC119332711 (peroxisome biogenesis protein 1-like)
- TRIDC5BG048630
- TRIDC7BG027640

Protein translocation > peroxisome > importomer translocation system > receptor export system > Pex1-Pex6 subcomplex > component Pex6 (2):
LOC119356460, LOC119365647
